A KEGG organism pathway
Organism: Kosakonia sacchari (Prokaryotes > Bacteria > Enterobacteria > Kosakonia)
Derived from the reference map by orthology, which does not show that the pathway is active here.

[Interactions and regulation (reference wiring, genes placed by orthology)]
  Cobamide coenzyme activates C813_09245 [MUT].
  Cobamide coenzyme binds C813_09240 [MMAA].
  C813_09240 [MMAA] binds C813_09245 [MUT].

[Genes]
  C813_09240: ATPase/protein kinase [K07588; EC 3.6.5.-]
  C813_09245: methylmalonyl-CoA mutase [K01847; EC 5.4.99.2]
  C813_13990: methionine synthase [K00548; EC 2.1.1.13]

Name of this pathway: Cobalamin transport and metabolism - Kosakonia sacchari
KEGG pathway ksa04980
Class: Organismal Systems > Digestive system
